Organism: Caproicibacter fermentans. Proteins placed by automatic annotation (unreviewed entries).

Member: tRNA (guanine(46)-N(7))-methyltransferase (EC 2.1.1.33). Genes: trmB (CAFE_31210, A0A6N8I2M5)
  guanosine(46) in tRNA + S-adenosyl-L-methionine = N(7)-methylguanosine(46) in tRNA + S-adenosyl-L-homocysteine [RHEA:42708]

Pathway: N(7)-methylguanine-tRNA biosynthesis (trna modification) in Caproicibacter fermentans.
